# Fatty acid biosynthesis - Bacillus cereus biovar anthracis CI
KEGG pathway bal00061
Organism: Bacillus cereus biovar anthracis CI (Prokaryotes > Bacteria > Bacilli > Bacillus)
Projected from a reference pathway through KEGG orthologs, so not all of it need apply to this organism.
Class: Metabolism > Lipid metabolism

Fatty acid biosynthesis, elongation (module M00083, complete in this genome)
1. Acetyl-[acyl-carrier protein] + Malonyl-[acyl-carrier protein] => Acetoacetyl-[acp]. Acetyl-[acyl-carrier protein] + Malonyl-[acyl-carrier protein] <=> Acetoacetyl-[acp] + CO2 + Acyl-carrier protein (R04355, EC 2.3.1.179). Catalysed by 3-oxoacyl-[acyl-carrier-protein] synthase II: fabF (BACI_c12110).
2. Acetoacetyl-[acp] <=> (3R)-3-Hydroxybutanoyl-[acyl-carrier protein]. (3R)-3-Hydroxybutanoyl-[acyl-carrier protein] + NADP+ <=> Acetoacetyl-[acp] + NADPH + H+ (R04533, EC 1.1.1.100). Catalysed by 3-oxoacyl-[acyl-carrier protein] reductase: BACI_c18320, ydfG2 (BACI_c31530), BACI_c32820, BACI_c34990, BACI_c37360, fabG4 (BACI_c38040), fabG5 (BACI_c46210).
3. (3R)-3-Hydroxybutanoyl-[acyl-carrier protein] <=> But-2-enoyl-[acyl-carrier protein]. (3R)-3-Hydroxybutanoyl-[acyl-carrier protein] <=> But-2-enoyl-[acyl-carrier protein] + H2O (R04428, EC 4.2.1.59). Catalysed by 3-hydroxyacyl-[acyl-carrier-protein] dehydratase: fabZ1 (BACI_c28650), fabZ2 (BACI_c52600).
4. But-2-enoyl-[acyl-carrier protein] <=> Butyryl-[acp]. Butyryl-[acp] + NAD+ <=> But-2-enoyl-[acyl-carrier protein] + NADH + H+ (R04429, EC 1.3.1.9). Catalysed by enoyl-[acyl-carrier protein] reductase I: fabI (BACI_c12570). Alternatively: Butyryl-[acp] + NADP+ <=> But-2-enoyl-[acyl-carrier protein] + NADPH + H+ (R04430, EC 1.3.1.10). Catalysed by enoyl-[acyl-carrier protein] reductase I: fabI.
5. Butyryl-[acp] + Malonyl-[acyl-carrier protein] => 3-Oxohexanoyl-[acp]. Butyryl-[acp] + Malonyl-[acyl-carrier protein] <=> 3-Oxohexanoyl-[acp] + CO2 + Acyl-carrier protein (R04952, EC 2.3.1.179). Catalysed by 3-oxoacyl-[acyl-carrier-protein] synthase II: fabF.
6. 3-Oxohexanoyl-[acp] <=> (3R)-3-Hydroxyhexanoyl-[acyl-carrier protein]. (3R)-3-Hydroxyhexanoyl-[acyl-carrier protein] + NADP+ <=> 3-Oxohexanoyl-[acp] + NADPH + H+ (R04953, EC 1.1.1.100). Catalysed by 3-oxoacyl-[acyl-carrier protein] reductase: BACI_c18320, ydfG2, BACI_c32820, BACI_c34990, BACI_c37360, fabG4, fabG5.
7. (3R)-3-Hydroxyhexanoyl-[acyl-carrier protein] <=> trans-Hex-2-enoyl-[acp]. (3R)-3-Hydroxyhexanoyl-[acyl-carrier protein] <=> trans-Hex-2-enoyl-[acp] + H2O (R04954, EC 4.2.1.59). Catalysed by 3-hydroxyacyl-[acyl-carrier-protein] dehydratase: fabZ1, fabZ2.
8. trans-Hex-2-enoyl-[acp] <=> Hexanoyl-[acp]. Hexanoyl-[acp] + NAD+ <=> trans-Hex-2-enoyl-[acp] + NADH + H+ (R04955, EC 1.3.1.9). Catalysed by enoyl-[acyl-carrier protein] reductase I: fabI. Alternatively: Hexanoyl-[acp] + NADP+ <=> trans-Hex-2-enoyl-[acp] + NADPH + H+ (R04956, EC 1.3.1.10). Catalysed by enoyl-[acyl-carrier protein] reductase I: fabI.
9. Hexanoyl-[acp] + Malonyl-[acyl-carrier protein] => 3-Oxooctanoyl-[acp]. Hexanoyl-[acp] + Malonyl-[acyl-carrier protein] <=> 3-Oxooctanoyl-[acp] + CO2 + Acyl-carrier protein (R04957, EC 2.3.1.179). Catalysed by 3-oxoacyl-[acyl-carrier-protein] synthase II: fabF.
10. 3-Oxooctanoyl-[acp] <=> (3R)-3-Hydroxyoctanoyl-[acyl-carrier protein]. (3R)-3-Hydroxyoctanoyl-[acyl-carrier protein] + NADP+ <=> 3-Oxooctanoyl-[acp] + NADPH + H+ (R04536, EC 1.1.1.100). Catalysed by 3-oxoacyl-[acyl-carrier protein] reductase: BACI_c18320, ydfG2, BACI_c32820, BACI_c34990, BACI_c37360, fabG4, fabG5.
11. (3R)-3-Hydroxyoctanoyl-[acyl-carrier protein] <=> trans-Oct-2-enoyl-[acp]. (3R)-3-Hydroxyoctanoyl-[acyl-carrier protein] <=> trans-Oct-2-enoyl-[acp] + H2O (R04537, EC 4.2.1.59). Catalysed by 3-hydroxyacyl-[acyl-carrier-protein] dehydratase: fabZ1, fabZ2.
12. trans-Oct-2-enoyl-[acp] <=> Octanoyl-[acp]. Octanoyl-[acp] + NAD+ <=> trans-Oct-2-enoyl-[acp] + NADH + H+ (R04958, EC 1.3.1.9). Catalysed by enoyl-[acyl-carrier protein] reductase I: fabI. Alternatively: Octanoyl-[acp] + NADP+ <=> trans-Oct-2-enoyl-[acp] + NADPH + H+ (R04959, EC 1.3.1.10). Catalysed by enoyl-[acyl-carrier protein] reductase I: fabI.
13. Octanoyl-[acp] + Malonyl-[acyl-carrier protein] => 3-Oxodecanoyl-[acp]. Octanoyl-[acp] + Malonyl-[acyl-carrier protein] <=> 3-Oxodecanoyl-[acp] + CO2 + Acyl-carrier protein (R04960, EC 2.3.1.179). Catalysed by 3-oxoacyl-[acyl-carrier-protein] synthase II: fabF.
14. 3-Oxodecanoyl-[acp] <=> (3R)-3-Hydroxydecanoyl-[acyl-carrier protein]. (3R)-3-Hydroxydecanoyl-[acyl-carrier protein] + NADP+ <=> 3-Oxodecanoyl-[acp] + NADPH (R04534, EC 1.1.1.100). Catalysed by 3-oxoacyl-[acyl-carrier protein] reductase: BACI_c18320, ydfG2, BACI_c32820, BACI_c34990, BACI_c37360, fabG4, fabG5.
15. (3R)-3-Hydroxydecanoyl-[acyl-carrier protein] <=> trans-Dec-2-enoyl-[acp]. (3R)-3-Hydroxydecanoyl-[acyl-carrier protein] <=> trans-Dec-2-enoyl-[acp] + H2O (R04535, EC 4.2.1.59). Catalysed by 3-hydroxyacyl-[acyl-carrier-protein] dehydratase: fabZ1, fabZ2.
16. trans-Dec-2-enoyl-[acp] <=> Decanoyl-[acp]. Decanoyl-[acp] + NAD+ <=> trans-Dec-2-enoyl-[acp] + NADH + H+ (R04961, EC 1.3.1.9). Catalysed by enoyl-[acyl-carrier protein] reductase I: fabI. Alternatively: Decanoyl-[acp] + NADP+ <=> trans-Dec-2-enoyl-[acp] + NADPH + H+ (R04962, EC 1.3.1.10). Catalysed by enoyl-[acyl-carrier protein] reductase I: fabI.
17. Decanoyl-[acp] + Malonyl-[acyl-carrier protein] => 3-Oxododecanoyl-[acp]. Decanoyl-[acp] + Malonyl-[acyl-carrier protein] <=> 3-Oxododecanoyl-[acp] + CO2 + Acyl-carrier protein (R04963, EC 2.3.1.179). Catalysed by 3-oxoacyl-[acyl-carrier-protein] synthase II: fabF.
18. 3-Oxododecanoyl-[acp] <=> (3R)-3-Hydroxydodecanoyl-[acyl-carrier protein]. (3R)-3-Hydroxydodecanoyl-[acyl-carrier protein] + NADP+ <=> 3-Oxododecanoyl-[acp] + NADPH + H+ (R04964, EC 1.1.1.100). Catalysed by 3-oxoacyl-[acyl-carrier protein] reductase: BACI_c18320, ydfG2, BACI_c32820, BACI_c34990, BACI_c37360, fabG4, fabG5.
19. (3R)-3-Hydroxydodecanoyl-[acyl-carrier protein] <=> trans-Dodec-2-enoyl-[acp]. (3R)-3-Hydroxydodecanoyl-[acyl-carrier protein] <=> trans-Dodec-2-enoyl-[acp] + H2O (R04965, EC 4.2.1.59). Catalysed by 3-hydroxyacyl-[acyl-carrier-protein] dehydratase: fabZ1, fabZ2.
20. trans-Dodec-2-enoyl-[acp] <=> Dodecanoyl-[acyl-carrier protein]. Dodecanoyl-[acyl-carrier protein] + NAD+ <=> trans-Dodec-2-enoyl-[acp] + NADH + H+ (R04724, EC 1.3.1.9). Catalysed by enoyl-[acyl-carrier protein] reductase I: fabI. Alternatively: Dodecanoyl-[acyl-carrier protein] + NADP+ <=> trans-Dodec-2-enoyl-[acp] + NADPH + H+ (R04725, EC 1.3.1.10). Catalysed by enoyl-[acyl-carrier protein] reductase I: fabI.
21. Dodecanoyl-[acyl-carrier protein] + Malonyl-[acyl-carrier protein] => 3-Oxotetradecanoyl-[acp]. Dodecanoyl-[acyl-carrier protein] + Malonyl-[acyl-carrier protein] <=> 3-Oxotetradecanoyl-[acp] + CO2 + Acyl-carrier protein (R04726, EC 2.3.1.179). Catalysed by 3-oxoacyl-[acyl-carrier-protein] synthase II: fabF.
22. 3-Oxotetradecanoyl-[acp] <=> (3R)-3-Hydroxytetradecanoyl-[acyl-carrier protein]. (3R)-3-Hydroxytetradecanoyl-[acyl-carrier protein] + NADP+ <=> 3-Oxotetradecanoyl-[acp] + NADPH + H+ (R04566, EC 1.1.1.100). Catalysed by 3-oxoacyl-[acyl-carrier protein] reductase: BACI_c18320, ydfG2, BACI_c32820, BACI_c34990, BACI_c37360, fabG4, fabG5.
23. (3R)-3-Hydroxytetradecanoyl-[acyl-carrier protein] <=> trans-Tetradec-2-enoyl-[acp]. (3R)-3-Hydroxytetradecanoyl-[acyl-carrier protein] <=> trans-Tetradec-2-enoyl-[acp] + H2O (R04568, EC 4.2.1.59). Catalysed by 3-hydroxyacyl-[acyl-carrier-protein] dehydratase: fabZ1, fabZ2.
24. trans-Tetradec-2-enoyl-[acp] <=> Tetradecanoyl-[acp]. Tetradecanoyl-[acp] + NAD+ <=> trans-Tetradec-2-enoyl-[acp] + NADH + H+ (R04966, EC 1.3.1.9). Catalysed by enoyl-[acyl-carrier protein] reductase I: fabI. Alternatively: Tetradecanoyl-[acp] + NADP+ <=> trans-Tetradec-2-enoyl-[acp] + NADPH + H+ (R04967, EC 1.3.1.10). Catalysed by enoyl-[acyl-carrier protein] reductase I: fabI.
25. Tetradecanoyl-[acp] + Malonyl-[acyl-carrier protein] => 3-Oxohexadecanoyl-[acp]. Tetradecanoyl-[acp] + Malonyl-[acyl-carrier protein] <=> 3-Oxohexadecanoyl-[acp] + CO2 + Acyl-carrier protein (R04968, EC 2.3.1.179). Catalysed by 3-oxoacyl-[acyl-carrier-protein] synthase II: fabF.
26. 3-Oxohexadecanoyl-[acp] <=> (3R)-3-Hydroxypalmitoyl-[acyl-carrier protein]. (3R)-3-Hydroxypalmitoyl-[acyl-carrier protein] + NADP+ <=> 3-Oxohexadecanoyl-[acp] + NADPH + H+ (R04543, EC 1.1.1.100). Catalysed by 3-oxoacyl-[acyl-carrier protein] reductase: BACI_c18320, ydfG2, BACI_c32820, BACI_c34990, BACI_c37360, fabG4, fabG5.
27. (3R)-3-Hydroxypalmitoyl-[acyl-carrier protein] <=> trans-Hexadec-2-enoyl-[acp]. (3R)-3-Hydroxypalmitoyl-[acyl-carrier protein] <=> trans-Hexadec-2-enoyl-[acp] + H2O (R04544, EC 4.2.1.59). Catalysed by 3-hydroxyacyl-[acyl-carrier-protein] dehydratase: fabZ1, fabZ2.
28. trans-Hexadec-2-enoyl-[acp] <=> Hexadecanoyl-[acp]. Hexadecanoyl-[acp] + NAD+ <=> trans-Hexadec-2-enoyl-[acp] + NADH + H+ (R04969, EC 1.3.1.9). Catalysed by enoyl-[acyl-carrier protein] reductase I: fabI. Alternatively: Hexadecanoyl-[acp] + NADP+ <=> trans-Hexadec-2-enoyl-[acp] + NADPH + H+ (R04970, EC 1.3.1.10). Catalysed by enoyl-[acyl-carrier protein] reductase I: fabI.

Fatty acid biosynthesis, initiation (module M00082, complete in this genome)
1. Acetyl-CoA <=> Malonyl-CoA. ATP + Acetyl-CoA + HCO3- <=> ADP + Orthophosphate + Malonyl-CoA (R00742, EC 6.4.1.2). Catalysed by acetyl-CoA carboxylase, biotin carboxylase subunit: pcc (BACI_c25180), accC (BACI_c41510); acetyl-CoA carboxylase carboxyl transferase subunit alpha: accA (BACI_c45920); acetyl-CoA carboxylase carboxyl transferase subunit beta: accD (BACI_c45930); acetyl-CoA carboxylase biotin carboxyl carrier protein: accB1 (BACI_c25190), accB2 (BACI_c41520).
2. Malonyl-CoA => Malonyl-[acyl-carrier protein]. Malonyl-CoA + Acyl-carrier protein <=> CoA + Malonyl-[acyl-carrier protein] (R01626, EC 2.3.1.39). Catalysed by [acyl-carrier-protein] S-malonyltransferase: fabD (BACI_c38050).
3. From the substrate of step 1: Acetyl-CoA => Acetyl-[acyl-carrier protein]. Reaction R01624. No gene is listed for this step.
4. Acetyl-[acyl-carrier protein] + Malonyl-[acyl-carrier protein] => Acetoacetyl-[acp]. Reaction R04355 (fabF), as in step 1 of module M00083.
- Alternative to steps 3-4: Acetyl-CoA + Malonyl-[acyl-carrier protein] => Acetoacetyl-[acp]. Acetyl-CoA + Malonyl-[acyl-carrier protein] <=> Acetoacetyl-[acp] + CoA + CO2 (R10707, EC 2.3.1.180). Catalysed by 3-oxoacyl-[acyl-carrier-protein] synthase III: fabH2 (BACI_c12100), fabH1 (BACI_c18170), BACI_c31860.

Further reactions
- Hexadecanoic acid => Palmitoyl-CoA. ATP + Hexadecanoic acid + CoA <=> AMP + Palmitoyl-CoA + Diphosphate (R01280, EC 6.2.1.3). Catalysed by long-chain-fatty-acid---CoA ligase: fadD2 (BACI_c11280), lcfA (BACI_c45180).
- Acyl-[acyl-carrier protein] + Malonyl-[acyl-carrier protein] => 3-Oxoacyl-[acyl-carrier protein]. Acyl-[acyl-carrier protein] + Malonyl-[acyl-carrier protein] <=> 3-Oxoacyl-[acyl-carrier protein] + CO2 + Acyl-carrier protein (R02768, EC 2.3.1.179). Catalysed by 3-oxoacyl-[acyl-carrier-protein] synthase II: fabF.
- 3-Oxoacyl-[acyl-carrier protein] <=> (3R)-3-Hydroxyacyl-[acyl-carrier protein]. (3R)-3-Hydroxyacyl-[acyl-carrier protein] + NADP+ <=> 3-Oxoacyl-[acyl-carrier protein] + NADPH + H+ (R02767, EC 1.1.1.100). Catalysed by 3-oxoacyl-[acyl-carrier protein] reductase: BACI_c18320, ydfG2, BACI_c32820, BACI_c34990, BACI_c37360, fabG4, fabG5.
- (3R)-3-Hydroxyacyl-[acyl-carrier protein] <=> trans-2,3-Dehydroacyl-[acyl-carrier protein]. (3R)-3-Hydroxyacyl-[acyl-carrier protein] <=> trans-2,3-Dehydroacyl-[acyl-carrier protein] + H2O (R10208, EC 4.2.1.59). Catalysed by 3-hydroxyacyl-[acyl-carrier-protein] dehydratase: fabZ1, fabZ2.
- trans-2,3-Dehydroacyl-[acyl-carrier protein] <=> Acyl-[acyl-carrier protein]. Acyl-[acyl-carrier protein] + NAD+ <=> trans-2,3-Dehydroacyl-[acyl-carrier protein] + NADH + H+ (R01403, EC 1.3.1.9). Catalysed by enoyl-[acyl-carrier protein] reductase I: fabI.
- trans-2,3-Dehydroacyl-[acyl-carrier protein] <=> Acyl-[acyl-carrier protein]. Acyl-[acyl-carrier protein] + NADP+ <=> trans-2,3-Dehydroacyl-[acyl-carrier protein] + NADPH + H+ (R01404, EC 1.3.1.10). Catalysed by enoyl-[acyl-carrier protein] reductase I: fabI.
- Hexadecanoyl-[acp] + Malonyl-[acyl-carrier protein] => 3-Oxostearoyl-[acp]. Hexadecanoyl-[acp] + Malonyl-[acyl-carrier protein] <=> 3-Oxostearoyl-[acp] + Acyl-carrier protein + CO2 (R07762, EC 2.3.1.179). Catalysed by 3-oxoacyl-[acyl-carrier-protein] synthase II: fabF.
- 3-Oxostearoyl-[acp] <=> (3R)-3-Hydroxyoctadecanoyl-[acyl-carrier protein]. 3-Oxostearoyl-[acp] + NADPH + H+ <=> (3R)-3-Hydroxyoctadecanoyl-[acyl-carrier protein] + NADP+ (R07763, EC 1.1.1.100). Catalysed by 3-oxoacyl-[acyl-carrier protein] reductase: BACI_c18320, ydfG2, BACI_c32820, BACI_c34990, BACI_c37360, fabG4, fabG5.
- (3R)-3-Hydroxyoctadecanoyl-[acyl-carrier protein] <=> (2E)-Octadecenoyl-[acp]. (3R)-3-Hydroxyoctadecanoyl-[acyl-carrier protein] <=> (2E)-Octadecenoyl-[acp] + H2O (R07764, EC 2.3.1.-, 4.2.1.-). Catalysed by 3-hydroxyacyl-[acyl-carrier-protein] dehydratase: fabZ1, fabZ2.
- (2E)-Octadecenoyl-[acp] <=> Octadecanoyl-[acyl-carrier protein]. (2E)-Octadecenoyl-[acp] + NADH + H+ <=> Octadecanoyl-[acyl-carrier protein] + NAD+ (R07765, EC 1.3.1.9). Catalysed by enoyl-[acyl-carrier protein] reductase I: fabI.
- Long-chain fatty acid => Long-chain acyl-CoA. ATP + Long-chain fatty acid + CoA <=> AMP + Diphosphate + Long-chain acyl-CoA (R00390, EC 6.2.1.3). Catalysed by long-chain-fatty-acid---CoA ligase: fadD2, lcfA.

Other genes on the map
- BACI_c38030: acyl carrier protein [K02078]

Modules complete in this genome
- beta-Oxidation, acyl-CoA synthesis (M00086)
- Fatty acid biosynthesis, initiation (M00082)
- Fatty acid biosynthesis, elongation (M00083)
